One subsystem of KBase model GCF_000340865.1, a genome-scale metabolic model of Candidatus Kinetoplastidibacterium stringomonadis TCC290E: 5 reactions and 1 gene.
The model file names no subsystems; reactions are grouped by the subsystem or pathway that their identifiers have in BiGG, VMH, KEGG or MetaCyc, so a group may be only a fragment of its pathway.

- Succinyl-CoA + L-Homoserine → CoA + O-Succinyl-L-homoserine in the cytosol. Succinyl-CoA:L-homoserine O-succinyltransferase (EC 2.3.1.46), no gene assigned. KEGG R01777.
- H2S + O-Succinyl-L-homoserine → Succinate + Homocysteine in the cytosol. O4-succinyl-L-homoserine:hydrogen sulfide S-(3-amino-3-carboxypropyl)transferase (EC 2.5.1.-, 2.5.1.48), no gene assigned. KEGG R01288.
- Homocysteine + 5-Methyltetrahydrofolate → L-Methionine + Tetrahydrofolate in the cytosol. 5-Methyltetrahydrofolate:L-homocysteine S-methyltransferase (EC 2.1.1.13), no gene assigned. KEGG R00946.
- H2O + ATP + L-Methionine → Phosphate + PPi + S-Adenosyl-L-methionine + H+ in the cytosol. ATP:L-methionine S-adenosyltransferase (EC 2.5.1.6), encoded by CONE_RS03365. KEGG R00177.
- NH3 + Pyruvate + H+ + H2S → H2O + L-Cysteine in the cytosol. L-Cysteine hydrogen-sulfide-lyase (deaminating; pyruvate-forming) (EC 4.1.99.1, 4.4.1.1, 4.4.1.28), no gene assigned. KEGG R00782.

Subsystem: Cysteine and methionine metabolism